UDP-alpha-D-glucuronate biosynthesis in Leptospira borgpetersenii serovar Hardjo-bovis str. JB197

Class: Nucleotide-sugar biosynthesis. Proteins placed by automatic annotation (unreviewed entries).

Sub-pathway: UDP-alpha-D-glucuronate from UDP-alpha-D-glucose
Step 1 of 1: UDP-glucose 6-dehydrogenase (EC 1.1.1.22). Genes: ugd (LBJ_0959, Q04U20)
  UDP-alpha-D-glucose + 2 NAD(+) + H2O = UDP-alpha-D-glucuronate + 2 NADH + 3 H(+) [RHEA:23596]
